A KEGG organism pathway
Organism: Uloborus diversus (Eukaryotes > Animals > other Arthropods > Chelicerates)
Genes are placed on KEGG's reference pathway by orthology. The organism may not use every step.
Only part of this genome's gene assignments is listed here.

[Interactions and regulation (reference wiring, genes placed by orthology)]
129231807 [COL2A]/129229654 [COL4A] activates mys/129216999 [ITGB1]/129217754 [ITGB1].
LanA/LanB1 activates mys/129216999 [ITGB1]/129217754 [ITGB1].
129231807 [COL2A]/129229654 [COL4A] activates mys/129216999 [ITGB1]/129217754 [ITGB1].
LanA/LanB1 activates mys/129216999 [ITGB1]/129217754 [ITGB1].
LanA/LanB1 activates mys/129216999 [ITGB1]/129217754 [ITGB1].
129226678 [RELN] activates mys/129216999 [ITGB1]/129217754 [ITGB1].
129221003 [THBS2S] activates mys/129216999 [ITGB1]/129217754 [ITGB1].
129231807 [COL2A]/129229654 [COL4A] activates mys/129216999 [ITGB1]/129217754 [ITGB1].
129231807 [COL2A]/129229654 [COL4A] activates the complex of 129218454 [ITGA9] + mys/129216999 [ITGB1]/129217754 [ITGB1].
LanA/LanB1 activates the complex of 129218454 [ITGA9] + mys/129216999 [ITGB1]/129217754 [ITGB1].
LanA/LanB1 activates 129235260 [SV2].
129231807 [COL2A]/129229654 [COL4A] activates mys/129216999 [ITGB1]/129217754 [ITGB1].
129231807 [COL2A]/129229654 [COL4A] activates mys/129216999 [ITGB1]/129217754 [ITGB1].
129221003 [THBS2S] activates 129222432 [CD36]/129231481 [CD36].
LanA/LanB1 activates mys/129216999 [ITGB1]/129217754 [ITGB1].
LanA/LanB1 activates mys/129216999 [ITGB1]/129217754 [ITGB1].

[Genes]
129221003: cartilage oligomeric matrix protein-like [K04659]
129216999: integrin beta-PS-like isoform X1 [K05719]
129217754: integrin beta-PS-like [K05719]
mys (129225084): integrin beta-PS-like [K05719]
129229654: collagen alpha-5(IV) chain-like [K06237]
LanA (129229237): laminin, alpha 3/5 [K06240]
LanB1 (129231294): laminin, beta 2 [K06243]
129226678: reelin [K06249; EC 3.4.21.-]
129235260: synaptic vesicle glycoprotein 2B-like [K06258]
129222432: lysosome membrane protein 2-like [K06259]
129231481: lysosome membrane protein 2-like [K06259]
129216526: integrin alpha-PS2-like [K06584]
129225674: LOW QUALITY PROTEIN: integrin alpha-PS2-like [K06584]
129218454: integrin alpha 9 [K06585]
129231807: collagen alpha-1(I) chain-like [K19719]

This pathway is ECM-receptor interaction - Uloborus diversus.
KEGG pathway udv04512
Class: Environmental Information Processing > Signaling molecules and interaction
